Organism: Rhodococcus spelaei. Proteins placed by automatic annotation (unreviewed entries).

Member: glycerol-3-phosphate dehydrogenase [NAD(P)(+)] (EC 1.1.1.94); glycerol-3-phosphate dehydrogenase (NAD(+)) (EC 1.1.1.8). Genes: gpsA (FK531_16435, A0A541B4B6), gpsA (FK531_00170, A0A541BQG6)
  sn-glycerol 3-phosphate + NAD(+) = dihydroxyacetone phosphate + NADH + H(+) [RHEA:11092]
  sn-glycerol 3-phosphate + NADP(+) = dihydroxyacetone phosphate + NADPH + H(+) [RHEA:11096]

Pathway: glycerophospholipid metabolism (membrane lipid metabolism) in Rhodococcus spelaei.
